Organism: Dioscorea dumetorum
Source: MapMan bin assignment (PLAZA 5.0)

Genes assigned to this bin (11):
DDU009G0002, DDU069G0010, DDU256G0052, DDU272G0118, DDU272G0130, DDU482G0137, DDU486G0033, DDU486G0079, DDU584G0008, DDU623G0006, DDU689G0006

MapMan bin: Multi-process regulation > phosphatidylinositol and inositol phosphate system > biosynthesis > phosphatidylinositol kinase activities > phosphatidylinositol 4-phosphate 5-kinase (PIP5K)
Identifier: 27.5.1.4.3
Parent bin: Multi-process regulation > phosphatidylinositol and inositol phosphate system > biosynthesis > phosphatidylinositol kinase activities
